One subsystem of EMBL GEMs Tessaracoccus flavescens SST 39T, a genome-scale metabolic model of Tessaracoccus flavescens SST 39T: 28 reactions and 4 genes.
The model file names no subsystems; reactions are grouped by the subsystem or pathway that their identifiers have in BiGG, VMH, KEGG or MetaCyc, so a group may be only a fragment of its pathway.

1. Acetyl-CoA C-acyltransferase (decanoyl-CoA) (r), EC 2.3.1.9
   3-Oxododecanoyl-CoA + CoA → Acetyl-CoA + Decanoyl-CoA (n-C10:0CoA)  (cytosol)
   Genes: WP_077348189.1

2. Acetyl-CoA C-acetyltransferase, EC 2.3.1.9
   2 Acetyl-CoA ⇌ Acetoacetyl-CoA + CoA  (cytosol)
   Genes: WP_077348189.1

3. 3-hydroxyacyl-CoA dehydrogenase (acetoacetyl-CoA), EC 1.1.1.35
   Acetoacetyl-CoA + H+ + NADH ⇌ (S)-3-Hydroxybutanoyl-CoA + NAD+  (cytosol)

4. 3-hydroxyacyl-CoA dehydratase (3-hydroxybutanoyl-CoA), EC 4.2.1.55
   (S)-3-Hydroxybutanoyl-CoA ⇌ Crotonoyl-CoA + H2O  (cytosol)
   Genes: WP_077352412.1

5. Acyl-CoA dehydrogenase (butanoyl-CoA), EC 1.3.99.3
   Butanoyl-CoA + FAD ⇌ Crotonoyl-CoA + FADH2  (cytosol)

6. 3-ketoacyl-CoA thiolase, EC 2.3.1.9
   Acetoacetyl-CoA + CoA → 2 Acetyl-CoA  (cytosol)
   Genes: WP_077348189.1

7. Acetyl-CoA C-acyltransferase (butanoyl-CoA) (r), EC 2.3.1.9
   Acetyl-CoA + Butanoyl-CoA ⇌ 3-Oxohexanoyl-CoA + CoA  (cytosol)
   Genes: WP_077348189.1

8. Acetyl-CoA C-acyltransferase (hexanoyl-CoA) (r), EC 2.3.1.9
   Acetyl-CoA + Hexanoyl-CoA (n-C6:0CoA) ⇌ 3-Oxooctanoyl-CoA + CoA  (cytosol)
   Genes: WP_077348189.1

9. Acetyl-CoA C-acyltransferase (octanoyl-CoA) (r), EC 2.3.1.9
   Acetyl-CoA + Octanoyl-CoA (n-C8:0CoA) ⇌ 3-Oxodecanoyl-CoA + CoA  (cytosol)
   Genes: WP_077348189.1

10. Acetyl-CoA C-acyltransferase (dodecanoyl-CoA) (r), EC 2.3.1.9
   Acetyl-CoA + Dodecanoyl-CoA (n-C12:0CoA) ⇌ 3-Oxotetradecanoyl-CoA + CoA  (cytosol)
   Genes: WP_077348189.1

11. 3-hydroxyacyl-CoA dehydrogenase (3-oxotetradecanoyl-CoA), EC 1.1.1.35
   3-Oxotetradecanoyl-CoA + H+ + NADH ⇌ (S)-3-Hydroxytetradecanoyl-CoA + NAD+  (cytosol)

12. 3-hydroxyacyl-CoA dehydratase (3-hydroxytetradecanoyl-CoA), EC 4.2.1.74
   (S)-3-Hydroxytetradecanoyl-CoA ⇌ H2O + Trans-Tetradec-2-enoyl-CoA  (cytosol)
   Genes: WP_077352412.1

13. 3-cis-2-trans-enoyl-CoA isomerase, EC 5.3.3.8
   Tetradecenoyl-CoA (n-C14:1CoA) ⇌ Trans-Tetradec-2-enoyl-CoA  (cytosol)
   Genes: WP_077352412.1

14. Acetyl-CoA C-acyltransferase (tetradecanoyl-CoA) (r), EC 2.3.1.9
   Acetyl-CoA + Tetradecanoyl-CoA (n-C14:0CoA) ⇌ 3-Oxohexadecanoyl-CoA + CoA  (cytosol)
   Genes: WP_077348189.1

15. Acetyl-CoA acyltransferase (hexadecanoyl-CoA), (r)
   3-Oxooctadecanoyl-CoA + CoA ⇌ Acetyl-CoA + Palmitoyl-CoA (n-C16:0CoA)  (cytosol)
   Genes: WP_077348189.1

16. Acetyl-CoA carboxylase, EC 6.4.1.2
   Acetyl-CoA + ATP + Bicarbonate → ADP + H+ + Malonyl-CoA + Phosphate  (cytosol)

17. Malonyl-CoA-ACP transacylase, EC 2.3.1.86
   Acyl carrier protein + Malonyl-CoA ⇌ CoA + Malonyl-[acyl-carrier protein]  (cytosol)
   Genes: WP_077346854.1

18. Beta-ketoacyl-ACP synthase, EC 2.3.1.86
   Acetyl-ACP + H+ + Malonyl-[acyl-carrier protein] → Acyl carrier protein + Acetoacetyl-ACP + CO2  (cytosol)
   Genes: WP_077348177.1

19. Acetyl-CoA ACP transacylase, EC 2.3.1.86
   Acyl carrier protein + Acetyl-CoA ⇌ Acetyl-ACP + CoA  (cytosol)
   Genes: WP_077348177.1

20. Beta-ketoacyl-ACP synthase (2), EC 2.3.1.180
   Acetyl-CoA + H+ + Malonyl-[acyl-carrier protein] → Acetoacetyl-ACP + CO2 + CoA  (cytosol)
   Genes: WP_077348177.1

21. Malonyl-ACP decarboxylase, EC 4.1.1.87
   H+ + Malonyl-[acyl-carrier protein] → Acetyl-ACP + CO2  (cytosol)
   Genes: WP_077348177.1

22. 3-cis-2-trans-enoyl-CoA isomerase, EC 5.3.3.8
   Hexadecenoyl-CoA (n-C16:1CoA) ⇌ Trans-Hexadec-2-enoyl-CoA  (cytosol)
   Genes: WP_077352412.1

23. 3-hydroxyacyl-CoA dehydratase (3-hydroxyhexadecanoyl-CoA), EC 4.2.1.74
   (S)-3-Hydroxyhexadecanoyl-CoA ⇌ H2O + Trans-Hexadec-2-enoyl-CoA  (cytosol)
   Genes: WP_077352412.1

24. 3-cis-2-trans-enoyl-CoA isomerase, EC 5.3.3.8
   Octadecenoyl-CoA (n-C18:1CoA) ⇌ Trans-Octadec-2-enoyl-CoA  (cytosol)
   Genes: WP_077352412.1

25. 3-hydroxyacyl-CoA dehydratase (3-hydroxyoctadecanoyl-CoA), EC 4.2.1.134
   (S)-3-Hydroxyoctadecanoyl-CoA ⇌ H2O + Trans-Octadec-2-enoyl-CoA  (cytosol)
   Genes: WP_077352412.1

26. 3-hydroxyacyl-CoA dehydratase (3-hydroxyhexanoyl-CoA), EC 4.2.1.74
   (S)-3-Hydroxyhexanoyl-CoA ⇌ H2O + Trans-Hex-2-enoyl-CoA  (cytosol)
   Genes: WP_077352412.1

27. 3-hydroxyacyl-CoA dehydratase (3-hydroxydecanoyl-CoA), EC 4.2.1.74
   (S)-3-Hydroxydecanoyl-CoA ⇌ Trans-Dec-2-enoyl-CoA + H2O  (cytosol)
   Genes: WP_077352412.1

28. 3-hydroxyacyl-CoA dehydrogenase (3-oxooctadecanoyl-CoA), peroxisomal, EC 1.1.1.35
   3-Oxooctadecanoyl-CoA + H+ + NADH ⇌ (S)-3-Hydroxyoctadecanoyl-CoA + NAD+  (cytosol)

Subsystem: Membrane Lipid Metabolism